A KEGG organism pathway
Organism: Lonchura striata (white-rumped munia) (Eukaryotes > Animals > Birds > Passeriformes)
Genes are placed on KEGG's reference pathway by orthology. The organism may not use every step.

[Interactions and regulation (reference wiring, genes placed by orthology)]
* RAC1 activates PIK3CD group (PIK3CD, PIK3CA, PIK3CB, PIK3R3, PIK3R1, PIK3R2).
* PIK3CD group indirectly activates AKT1/AKT3.
* AKT1/AKT3 indirectly activates NFKB1/RELA.
* NFKB1/RELA induces expression of 110483403 [TNF], 110478285 [IL1B], IL6, IL12A/IL12B/110468736 [IL12B], 110470131 [IL8]/110470161 [IL8]/116183588 [IL8], 110475885 [CCL5] and 110475883 [CCL4]/110475884 [CCL4].
* LY96 binds TLR4.
* TLR4 activates MYD88.
* MYD88 activates IRAK4 and FADD.
* FADD activates CASP8/110484625 [CASP8].
* IRAK4 activates TRAF6.
* TRAF6 activates MAP3K7 and IRF5.
* MAP3K7 activates IKBKB, MAP2K3/MAP2K6 and MAP2K4/MAP2K7/110477020 [MAP2K4] by phosphorylation.
* IKBKB phosphorylates NFKBIA.
* NFKBIA inhibits NFKB1/RELA.
* MAP2K4/MAP2K7/110477020 [MAP2K4] phosphorylates MAPK8/MAPK10/MAPK9.
* MAPK8/MAPK10/MAPK9 phosphorylates FOS/JUN.
* FOS/JUN induces expression of 110483403 [TNF], 110478285 [IL1B], IL6, IL12A/IL12B/110468736 [IL12B], 110470131 [IL8]/110470161 [IL8]/116183588 [IL8], 110475885 [CCL5] and 110475883 [CCL4]/110475884 [CCL4].
* MAP2K3/MAP2K6 phosphorylates MAPK13 group (MAPK13, MAPK14, MAPK11, MAPK12).
* MAPK13 group activates FOS/JUN.
* IRF5 induces expression of 110483403 [TNF], 110478285 [IL1B], IL6, IL12A/IL12B/110468736 [IL12B], 110470131 [IL8]/110470161 [IL8]/116183588 [IL8], 110475885 [CCL5], 110470691 [IFNA] and 110484216 [IFNB].
* IRF5 is linked to 110475883 [CCL4]/110475884 [CCL4] (relation type not given).
* The complex of MYD88 + TIRAP activates TRAF6.
* TAB1 binds TAB2 and MAP3K7.
* The complex of IKBKB + CHUK activates NFKB1.
* TLR5 activates MYD88.
* RIPK1 inhibits TRAF6.
* MAP3K8 inhibits NFKB1.
* MAP3K8 phosphorylates MAP2K1/MAP2K2.
* MAP2K1/MAP2K2 phosphorylates MAPK1.
* MAPK1 activates FOS/JUN.
* TLR3 activates TICAM1.
* TICAM1 activates TRAF3 and the complex of TRAF6 + RIPK1.
* The complex of TRAF6 + RIPK1 activates MAP3K7.
* TRAF3 activates the complex of TBK1 + IKBKE.
* The complex of TBK1 + IKBKE activates IRF7 by phosphorylation.
* IRF7 induces expression of 110470691 [IFNA] and 110484216 [IFNB].
* TLR7 binds MYD88.
* IRAK4 binds TRAF6.
* TRAF6 activates IRF7 by phosphorylation.
* SPP1 activates IRF7.
* CHUK phosphorylates IRF7.
* 110470691 [IFNA] activates IFNAR1/IFNAR2.
* IFNAR1/IFNAR2 activates JAK1 and TYK2.
* TYK2 activates the complex of 116184785 [IRF9] + STAT2 + STAT1.
* JAK1 activates the complex of 116184785 [IRF9] + STAT2 + STAT1.
* 110484216 [IFNB] activates IFNAR1/IFNAR2.

[Genes]
* LY96 (110470742): lymphocyte antigen 96 [K05400]
* TLR3 (110485041): toll-like receptor 3 [K05401]
* TLR4 (110482234): toll-like receptor 4 [K10160]
* TLR5 (110483103): toll-like receptor 5 [K10168]
* TLR7 (110469812): toll-like receptor 7 [K05404]
* CTSK (110476861): cathepsin K [K01371; EC 3.4.22.38]
* RAC1 (110475527): ras-related C3 botulinum toxin substrate 1 [K04392]
* PIK3CD (110474406): phosphatidylinositol 4,5-bisphosphate 3-kinase catalytic subunit delta isoform isoform X1 [K00922; EC 2.7.1.153]
* PIK3CA (110478031): phosphatidylinositol 4,5-bisphosphate 3-kinase catalytic subunit alpha isoform [K00922; EC 2.7.1.153]
* PIK3CB (110484828): phosphatidylinositol 4,5-bisphosphate 3-kinase catalytic subunit beta isoform [K00922; EC 2.7.1.153]
* PIK3R3 (110469696): phosphatidylinositol 3-kinase regulatory subunit gamma isoform X1 [K02649]
* PIK3R1 (110472594): phosphatidylinositol 3-kinase regulatory subunit alpha isoform X1 [K02649]
* PIK3R2 (110478008): phosphatidylinositol 3-kinase regulatory subunit beta [K02649]
* AKT1 (110469800): RAC-alpha serine/threonine-protein kinase [K04456; EC 2.7.11.1]
* AKT3 (110481679): RAC-gamma serine/threonine-protein kinase isoform X1 [K04456; EC 2.7.11.1]
* TOLLIP (110468638): toll-interacting protein isoform X1 [K05402]
* MYD88 (110484551): myeloid differentiation primary response protein MyD88 [K04729]
* TIRAP (110468189): toll/interleukin-1 receptor domain-containing adapter protein [K05403]
* FADD (110485062): FAS-associated death domain protein [K02373]
* CASP8 (110484576): caspase-8 [K04398; EC 3.4.22.61]
* 110484625: caspase-8 [K04398; EC 3.4.22.61]
* IRAK4 (110478580): interleukin-1 receptor-associated kinase 4 isoform X1 [K04733; EC 2.7.11.1]
* TRAF6 (110484454): TNF receptor-associated factor 6 [K03175; EC 2.3.2.27]
* TAB1 (110483855): TGF-beta-activated kinase 1 and MAP3K7-binding protein 1 isoform X1 [K04403]
* TAB2 (110468849): TGF-beta-activated kinase 1 and MAP3K7-binding protein 2 [K04404]
* MAP3K7 (110478595): mitogen-activated protein kinase kinase kinase 7 isoform X1 [K04427; EC 2.7.11.25]
* CHUK (110474031): inhibitor of nuclear factor kappa-B kinase subunit alpha [K04467; EC 2.7.11.10]
* IKBKB (110473406): inhibitor of nuclear factor kappa-B kinase subunit beta [K07209; EC 2.7.11.10]
* NFKBIA (110477285): NF-kappa-B inhibitor alpha [K04734]
* NFKB1 (110471151): nuclear factor NF-kappa-B p105 subunit isoform X2 [K02580]
* RELA (110478845): transcription factor p65 [K04735]
* MAP3K8 (110477339): mitogen-activated protein kinase kinase kinase 8 [K04415; EC 2.7.11.25]
* MAP2K1 (110482957): dual specificity mitogen-activated protein kinase kinase 1 [K04368; EC 2.7.12.2]
* MAP2K2 (110478470): dual specificity mitogen-activated protein kinase kinase 2 [K04369; EC 2.7.12.2]
* MAPK1 (110481332): mitogen-activated protein kinase 1 [K04371; EC 2.7.11.24]
* MAP2K3 (110481212): dual specificity mitogen-activated protein kinase kinase 3 isoform X1 [K04432; EC 2.7.12.2]
* MAP2K6 (110473926): dual specificity mitogen-activated protein kinase kinase 6 [K04433; EC 2.7.12.2]
* MAP2K4 (110474922): dual specificity mitogen-activated protein kinase kinase 4 isoform X1 [K04430; EC 2.7.12.2]
* 110477020: dual specificity mitogen-activated protein kinase kinase 4 [K04430; EC 2.7.12.2]
* MAP2K7 (110480664): dual specificity mitogen-activated protein kinase kinase 7 [K04431; EC 2.7.12.2]
* MAPK13 (110473464): mitogen-activated protein kinase 13 [K04441; EC 2.7.11.24]
* MAPK14 (110473465): mitogen-activated protein kinase 14 isoform X1 [K04441; EC 2.7.11.24]
* MAPK11 (110484504): mitogen-activated protein kinase 11 [K04441; EC 2.7.11.24]
* MAPK12 (110484512): mitogen-activated protein kinase 12 isoform X1 [K04441; EC 2.7.11.24]
* MAPK8 (110475182): mitogen-activated protein kinase 8 isoform X1 [K04440; EC 2.7.11.24]
* MAPK10 (110480954): mitogen-activated protein kinase 10 isoform X1 [K04440; EC 2.7.11.24]
* MAPK9 (110482776): mitogen-activated protein kinase 9 isoform X1 [K04440; EC 2.7.11.24]
* JUN (110476957): transcription factor Jun [K04448]
* FOS (110477175): protein c-Fos [K04379]
* 110483403: tumor necrosis factor-like [K03156]
* 110478285: interleukin-1 receptor antagonist protein [K04519]
* IL6 (110474585): interleukin-6 [K05405]
* IL12A (110476606): interleukin-12 subunit alpha [K05406]
* 110468736: interleukin-12 subunit beta-like [K05425]
* IL12B (110479711): interleukin-12 subunit beta [K05425]
* 110470131: interleukin-8 [K10030]
* 110470161: interleukin-8-like [K10030]
* 116183588: interleukin-8-like [K10030]
* 110475885: C-C motif chemokine 5 [K12499]
* 110475883: C-C motif chemokine 4 homolog [K12964]
* 110475884: C-C motif chemokine 4 homolog [K12964]
* TICAM1 (110477892): TIR domain-containing adapter molecule 1 [K05842]
* RIPK1 (110478243): receptor-interacting serine/threonine-protein kinase 1 [K02861; EC 2.7.11.1]
* IRF5 (110479578): interferon regulatory factor 5 [K09446]
* IRF7 (110484492): interferon regulatory factor 7 [K09447]
* SPP1 (110468517): osteopontin [K06250]
* IKBKE (110473091): inhibitor of nuclear factor kappa-B kinase subunit epsilon [K07211; EC 2.7.11.10]
* TBK1 (110479843): serine/threonine-protein kinase TBK1 isoform X1 [K05410; EC 2.7.11.10]
* TRAF3 (110476432): TNF receptor-associated factor 3 isoform X1 [K03174]
* CD40 (110476148): tumor necrosis factor receptor superfamily member 5 [K03160]
* CD80 (110476518): T-lymphocyte activation antigen CD80 [K05412]
* CD86 (110480759): T-lymphocyte activation antigen CD86 [K05413]
* 110470691: interferon omega-1 [K05414]
* 110484216: interferon [K05415]
* IFNAR1 (110474945): interferon alpha/beta receptor 1 [K05130]
* IFNAR2 (110474946): interferon alpha/beta receptor 2 [K05131]
* JAK1 (110473260): LOW QUALITY PROTEIN: tyrosine-protein kinase JAK1 [K11217; EC 2.7.10.2]
* TYK2 (110483410): non-receptor tyrosine-protein kinase TYK2 [K11219; EC 2.7.10.2]
* STAT1 (110471109): signal transducer and activator of transcription 1-alpha/beta [K11220]
* STAT2 (110477089): signal transducer and activator of transcription 2 [K11221]
* 116184785: interferon regulatory factor 9-like [K04693]

Name of this pathway: Toll-like receptor signaling pathway - Lonchura striata (white-rumped munia)
KEGG pathway lsr04620
Class: Organismal Systems > Immune system

Specific families of pattern recognition receptors are responsible for detecting microbial pathogens and generating innate immune responses. Toll-like receptors (TLRs) are membrane-bound receptors identified as homologs of Toll in Drosophila. Mammalian TLRs are expressed on innate immune cells, such as macrophages and dendritic cells, and respond to the membrane components of Gram-positive or Gram-negative bacteria. Pathogen recognition by TLRs provokes rapid activation of innate immunity by inducing production of proinflammatory cytokines and upregulation of costimulatory molecules. TLR signaling pathways are separated into two groups: a MyD88-dependent pathway that leads to the production of proinflammatory cytokines with quick activation of NF-{kappa}B and MAPK, and a MyD88-independent pathway associated with the induction of IFN-beta and IFN-inducible genes, and maturation of dendritic cells with slow activation of NF-{kappa}B and MAPK.
